# Amino acid metabolism > degradation > branched-chain amino acid > acyl-CoA dehydrogenase oxidation > ETF electron transfer flavoprotein heterodimer > subunit beta

Organism: Eucalyptus grandis
Source: MapMan bin assignment (PLAZA 5.0)

Genes assigned to this bin (1):
- LOC104456110 (electron transfer flavoprotein subunit beta, mitochondrial)

Identifier: 4.2.7.8.1.2
Parent bin: Amino acid metabolism > degradation > branched-chain amino acid > acyl-CoA dehydrogenase oxidation > ETF electron transfer flavoprotein heterodimer
